orexin/hypocretin signaling pathway via orexin/hypocretin receptor 2
Heterocephalus glaber, Rat Genome Database Pathway Ontology annotations

Orexin/hypocretin signaling through receptor 2 couples to Galphaq and the inhibitory Galphai classes of G proteins. Orexin/hypocretin receptor 2 binds both orexin A and B derived from the prepro-orexin precursor.

Identifier: PW:0000586
Parent terms: is a orexin/hypocretin signaling pathway
Evidence codes: ISO sequence orthology

Genes annotated directly (4):
- Hcrtr2 (hypocretin receptor 2): ISO PMID:12890892
- Hcrt (hypocretin neuropeptide precursor): ISO PMID:12890892
- Gnaq (G protein subunit alpha q): ISO PMID:12890892
- Gnai1 (G protein subunit alpha i1): ISO PMID:12890892
